Organism: Capsella rubella
Source: PlantRegMap (part 2 of 2)
Method: promoter motif matches that lie in conserved elements or pass the FunTFBS conservation filter

Targets with a motif in a conserved element, continued:
Carubv10010664m.g, Carubv10010699m.g, Carubv10010707m.g, Carubv10010751m.g, Carubv10010816m.g, Carubv10010821m.g, Carubv10010842m.g, Carubv10010847m.g, Carubv10010860m.g, Carubv10010861m.g, Carubv10010882m.g, Carubv10010888m.g, Carubv10010898m.g, Carubv10010899m.g, Carubv10010914m.g, Carubv10010927m.g, Carubv10010973m.g, Carubv10010995m.g, Carubv10011009m.g, Carubv10011035m.g, Carubv10011038m.g, Carubv10011063m.g, Carubv10011107m.g, Carubv10011109m.g, Carubv10011115m.g,
Carubv10011162m.g, Carubv10011175m.g, Carubv10011190m.g, Carubv10011191m.g, Carubv10011203m.g, Carubv10011206m.g, Carubv10011209m.g, Carubv10011229m.g, Carubv10011250m.g, Carubv10011271m.g, Carubv10011331m.g, Carubv10011340m.g, Carubv10011344m.g, Carubv10011359m.g, Carubv10011360m.g, Carubv10011378m.g, Carubv10011392m.g, Carubv10011408m.g, Carubv10011429m.g, Carubv10011432m.g, Carubv10011434m.g, Carubv10011448m.g, Carubv10011481m.g, Carubv10011558m.g, Carubv10011566m.g,
Carubv10011570m.g, Carubv10011576m.g, Carubv10011579m.g, Carubv10011591m.g, Carubv10011633m.g, Carubv10011637m.g, Carubv10011663m.g, Carubv10011707m.g, Carubv10011730m.g, Carubv10011734m.g, Carubv10011768m.g, Carubv10011816m.g, Carubv10011824m.g, Carubv10011839m.g, Carubv10011846m.g, Carubv10011859m.g, Carubv10011880m.g, Carubv10011890m.g, Carubv10011899m.g, Carubv10011901m.g, Carubv10011906m.g, Carubv10011931m.g, Carubv10011963m.g, Carubv10011964m.g, Carubv10011970m.g,
Carubv10011975m.g, Carubv10011993m.g, Carubv10011994m.g, Carubv10012025m.g, Carubv10012041m.g, Carubv10012074m.g, Carubv10012075m.g, Carubv10012100m.g, Carubv10012122m.g, Carubv10012123m.g, Carubv10012134m.g, Carubv10012188m.g, Carubv10012223m.g, Carubv10012227m.g, Carubv10012258m.g, Carubv10012263m.g, Carubv10012267m.g, Carubv10012274m.g, Carubv10012279m.g, Carubv10012327m.g, Carubv10012336m.g, Carubv10012396m.g, Carubv10012400m.g, Carubv10012411m.g, Carubv10012445m.g,
Carubv10012456m.g, Carubv10012467m.g, Carubv10012486m.g, Carubv10012498m.g, Carubv10012516m.g, Carubv10012533m.g, Carubv10012535m.g, Carubv10012540m.g, Carubv10012552m.g, Carubv10012602m.g, Carubv10012613m.g, Carubv10012625m.g, Carubv10012729m.g, Carubv10012792m.g, Carubv10012802m.g, Carubv10012810m.g, Carubv10012816m.g, Carubv10012821m.g, Carubv10012830m.g, Carubv10012833m.g, Carubv10012836m.g, Carubv10012841m.g, Carubv10012862m.g, Carubv10012867m.g, Carubv10012869m.g,
Carubv10012879m.g, Carubv10012882m.g, Carubv10012883m.g, Carubv10012889m.g, Carubv10012895m.g, Carubv10012901m.g, Carubv10012904m.g, Carubv10012910m.g, Carubv10012929m.g, Carubv10012932m.g, Carubv10012940m.g, Carubv10012957m.g, Carubv10012974m.g, Carubv10012990m.g, Carubv10013001m.g, Carubv10013003m.g, Carubv10013009m.g, Carubv10013017m.g, Carubv10013024m.g, Carubv10013025m.g, Carubv10013035m.g, Carubv10013075m.g, Carubv10013095m.g, Carubv10013116m.g, Carubv10013152m.g,
Carubv10013171m.g, Carubv10013179m.g, Carubv10013183m.g, Carubv10013197m.g, Carubv10013211m.g, Carubv10013213m.g, Carubv10013235m.g, Carubv10013238m.g, Carubv10013250m.g, Carubv10013255m.g, Carubv10013257m.g, Carubv10013268m.g, Carubv10013277m.g, Carubv10013280m.g, Carubv10013295m.g, Carubv10013300m.g, Carubv10013302m.g, Carubv10013310m.g, Carubv10013317m.g, Carubv10013325m.g, Carubv10013334m.g, Carubv10013336m.g, Carubv10013354m.g, Carubv10013369m.g, Carubv10013371m.g,
Carubv10013376m.g, Carubv10013377m.g, Carubv10013397m.g, Carubv10013401m.g, Carubv10013435m.g, Carubv10013441m.g, Carubv10013454m.g, Carubv10013464m.g, Carubv10013472m.g, Carubv10013484m.g, Carubv10013511m.g, Carubv10013512m.g, Carubv10013525m.g, Carubv10013529m.g, Carubv10013535m.g, Carubv10013538m.g, Carubv10013543m.g, Carubv10013546m.g, Carubv10013549m.g, Carubv10013555m.g, Carubv10013585m.g, Carubv10013586m.g, Carubv10013606m.g, Carubv10013611m.g, Carubv10013616m.g,
Carubv10013653m.g, Carubv10013663m.g, Carubv10013665m.g, Carubv10013687m.g, Carubv10013704m.g, Carubv10013715m.g, Carubv10013719m.g, Carubv10013726m.g, Carubv10013734m.g, Carubv10013737m.g, Carubv10013748m.g, Carubv10013756m.g, Carubv10013788m.g, Carubv10013791m.g, Carubv10013808m.g, Carubv10013811m.g, Carubv10013830m.g, Carubv10013839m.g, Carubv10013846m.g, Carubv10013852m.g, Carubv10013860m.g, Carubv10013891m.g, Carubv10013892m.g, Carubv10013901m.g, Carubv10013909m.g,
Carubv10013921m.g, Carubv10013928m.g, Carubv10013933m.g, Carubv10013935m.g, Carubv10013937m.g, Carubv10013939m.g, Carubv10013961m.g, Carubv10013974m.g, Carubv10013978m.g, Carubv10013981m.g, Carubv10013987m.g, Carubv10013992m.g, Carubv10013993m.g, Carubv10013994m.g, Carubv10014026m.g, Carubv10014029m.g, Carubv10014036m.g, Carubv10014043m.g, Carubv10014053m.g, Carubv10014065m.g, Carubv10014093m.g, Carubv10014100m.g, Carubv10014101m.g, Carubv10014115m.g, Carubv10014119m.g,
Carubv10014129m.g, Carubv10014135m.g, Carubv10014151m.g, Carubv10014172m.g, Carubv10014193m.g, Carubv10014226m.g, Carubv10014230m.g, Carubv10014237m.g, Carubv10014245m.g, Carubv10014255m.g, Carubv10014262m.g, Carubv10014265m.g, Carubv10014277m.g, Carubv10014278m.g, Carubv10014306m.g, Carubv10014321m.g, Carubv10014323m.g, Carubv10014354m.g, Carubv10014365m.g, Carubv10014370m.g, Carubv10014384m.g, Carubv10014434m.g, Carubv10014438m.g, Carubv10014443m.g, Carubv10014451m.g,
Carubv10014470m.g, Carubv10014485m.g, Carubv10014491m.g, Carubv10014495m.g, Carubv10014501m.g, Carubv10014502m.g, Carubv10014503m.g, Carubv10014509m.g, Carubv10014529m.g, Carubv10014538m.g, Carubv10014539m.g, Carubv10014549m.g, Carubv10014569m.g, Carubv10014588m.g, Carubv10014592m.g, Carubv10014598m.g, Carubv10014620m.g, Carubv10014651m.g, Carubv10014664m.g, Carubv10014673m.g, Carubv10014697m.g, Carubv10014706m.g, Carubv10014710m.g, Carubv10014720m.g, Carubv10014812m.g,
Carubv10014835m.g, Carubv10014845m.g, Carubv10014847m.g, Carubv10014858m.g, Carubv10014868m.g, Carubv10014881m.g, Carubv10014888m.g, Carubv10014925m.g, Carubv10014927m.g, Carubv10014933m.g, Carubv10014938m.g, Carubv10014961m.g, Carubv10014963m.g, Carubv10014965m.g, Carubv10014977m.g, Carubv10015025m.g, Carubv10015027m.g, Carubv10015031m.g, Carubv10015040m.g, Carubv10015052m.g, Carubv10015078m.g, Carubv10015104m.g, Carubv10015108m.g, Carubv10015124m.g, Carubv10015162m.g,
Carubv10015182m.g, Carubv10015186m.g, Carubv10015193m.g, Carubv10015195m.g, Carubv10015204m.g, Carubv10015215m.g, Carubv10015222m.g, Carubv10015223m.g, Carubv10015226m.g, Carubv10015234m.g, Carubv10015242m.g, Carubv10015255m.g, Carubv10015296m.g, Carubv10015328m.g, Carubv10015341m.g, Carubv10015346m.g, Carubv10015364m.g, Carubv10015369m.g, Carubv10015373m.g, Carubv10015448m.g, Carubv10015522m.g, Carubv10015529m.g, Carubv10015562m.g, Carubv10015576m.g, Carubv10015584m.g,
Carubv10015597m.g, Carubv10015639m.g, Carubv10015642m.g, Carubv10015643m.g, Carubv10015649m.g, Carubv10015668m.g, Carubv10015679m.g, Carubv10015683m.g, Carubv10015698m.g, Carubv10015711m.g, Carubv10015749m.g, Carubv10015755m.g, Carubv10015767m.g, Carubv10015768m.g, Carubv10015826m.g, Carubv10015835m.g, Carubv10015846m.g, Carubv10015859m.g, Carubv10015887m.g, Carubv10015899m.g, Carubv10015905m.g, Carubv10015913m.g, Carubv10015930m.g, Carubv10015940m.g, Carubv10015967m.g,
Carubv10015972m.g, Carubv10015974m.g, Carubv10015978m.g, Carubv10015990m.g, Carubv10016006m.g, Carubv10016015m.g, Carubv10016025m.g, Carubv10016043m.g, Carubv10016068m.g, Carubv10016078m.g, Carubv10016080m.g, Carubv10016082m.g, Carubv10016092m.g, Carubv10016094m.g, Carubv10016104m.g, Carubv10016106m.g, Carubv10016180m.g, Carubv10016188m.g, Carubv10016196m.g, Carubv10016202m.g, Carubv10016225m.g, Carubv10016228m.g, Carubv10016269m.g, Carubv10016270m.g, Carubv10016277m.g,
Carubv10016312m.g, Carubv10016334m.g, Carubv10016370m.g, Carubv10016388m.g, Carubv10016394m.g, Carubv10016432m.g, Carubv10016471m.g, Carubv10016483m.g, Carubv10016520m.g, Carubv10016562m.g, Carubv10016566m.g, Carubv10016578m.g, Carubv10016581m.g, Carubv10016590m.g, Carubv10016613m.g, Carubv10016616m.g, Carubv10016631m.g, Carubv10016633m.g, Carubv10016654m.g, Carubv10016664m.g, Carubv10016669m.g, Carubv10016695m.g, Carubv10016706m.g, Carubv10016709m.g, Carubv10016716m.g,
Carubv10016719m.g, Carubv10016722m.g, Carubv10016737m.g, Carubv10016740m.g, Carubv10016748m.g, Carubv10016783m.g, Carubv10016802m.g, Carubv10016813m.g, Carubv10016827m.g, Carubv10016839m.g, Carubv10016852m.g, Carubv10016855m.g, Carubv10016861m.g, Carubv10016896m.g, Carubv10016897m.g, Carubv10016900m.g, Carubv10016946m.g, Carubv10016990m.g, Carubv10016992m.g, Carubv10017022m.g, Carubv10017026m.g, Carubv10017040m.g, Carubv10017078m.g, Carubv10017101m.g, Carubv10017104m.g,
Carubv10017111m.g, Carubv10017120m.g, Carubv10017121m.g, Carubv10017133m.g, Carubv10017136m.g, Carubv10017143m.g, Carubv10017152m.g, Carubv10017155m.g, Carubv10017168m.g, Carubv10017172m.g, Carubv10017209m.g, Carubv10017267m.g, Carubv10017270m.g, Carubv10017279m.g, Carubv10017283m.g, Carubv10017307m.g, Carubv10017308m.g, Carubv10017334m.g, Carubv10017341m.g, Carubv10017342m.g, Carubv10017344m.g, Carubv10017345m.g, Carubv10017350m.g, Carubv10017361m.g, Carubv10017366m.g,
Carubv10017385m.g, Carubv10017398m.g, Carubv10017428m.g, Carubv10017433m.g, Carubv10017469m.g, Carubv10017470m.g, Carubv10017517m.g, Carubv10017556m.g, Carubv10017566m.g, Carubv10017579m.g, Carubv10017582m.g, Carubv10017604m.g, Carubv10017605m.g, Carubv10017617m.g, Carubv10017626m.g, Carubv10017630m.g, Carubv10017642m.g, Carubv10017647m.g, Carubv10017659m.g, Carubv10017694m.g, Carubv10017696m.g, Carubv10017757m.g, Carubv10017785m.g, Carubv10017786m.g, Carubv10017799m.g,
Carubv10017829m.g, Carubv10017902m.g, Carubv10017911m.g, Carubv10017966m.g, Carubv10017968m.g, Carubv10017977m.g, Carubv10017982m.g, Carubv10018010m.g, Carubv10018059m.g, Carubv10018060m.g, Carubv10018068m.g, Carubv10018130m.g, Carubv10018137m.g, Carubv10018161m.g, Carubv10018245m.g, Carubv10018263m.g, Carubv10018267m.g, Carubv10018277m.g, Carubv10018289m.g, Carubv10018324m.g, Carubv10018329m.g, Carubv10018344m.g, Carubv10018363m.g, Carubv10018364m.g, Carubv10018391m.g,
Carubv10018399m.g, Carubv10018436m.g, Carubv10018448m.g, Carubv10018461m.g, Carubv10018492m.g, Carubv10018497m.g, Carubv10018506m.g, Carubv10018522m.g, Carubv10018526m.g, Carubv10018561m.g, Carubv10018572m.g, Carubv10018583m.g, Carubv10018614m.g, Carubv10018644m.g, Carubv10018688m.g, Carubv10018689m.g, Carubv10018692m.g, Carubv10018698m.g, Carubv10018708m.g, Carubv10018709m.g, Carubv10018752m.g, Carubv10018754m.g, Carubv10018772m.g, Carubv10018785m.g, Carubv10018788m.g,
Carubv10018795m.g, Carubv10018798m.g, Carubv10018855m.g, Carubv10018860m.g, Carubv10018872m.g, Carubv10018879m.g, Carubv10018899m.g, Carubv10018910m.g, Carubv10018911m.g, Carubv10018932m.g, Carubv10018954m.g, Carubv10018957m.g, Carubv10019039m.g, Carubv10019042m.g, Carubv10019056m.g, Carubv10019127m.g, Carubv10019137m.g, Carubv10019150m.g, Carubv10019159m.g, Carubv10019163m.g, Carubv10019253m.g, Carubv10019263m.g, Carubv10019266m.g, Carubv10019267m.g, Carubv10019280m.g,
Carubv10019312m.g, Carubv10019317m.g, Carubv10019339m.g, Carubv10019353m.g, Carubv10019443m.g, Carubv10019456m.g, Carubv10019477m.g, Carubv10019481m.g, Carubv10019483m.g, Carubv10019496m.g, Carubv10019510m.g, Carubv10019513m.g, Carubv10019589m.g, Carubv10019645m.g, Carubv10019648m.g, Carubv10019654m.g, Carubv10019683m.g, Carubv10019693m.g, Carubv10019735m.g, Carubv10019739m.g, Carubv10019752m.g, Carubv10019768m.g, Carubv10019769m.g, Carubv10019782m.g, Carubv10019821m.g,
Carubv10019833m.g, Carubv10019836m.g, Carubv10019844m.g, Carubv10019891m.g, Carubv10019895m.g, Carubv10019901m.g, Carubv10019902m.g, Carubv10019912m.g, Carubv10019913m.g, Carubv10019934m.g, Carubv10019942m.g, Carubv10019945m.g, Carubv10019967m.g, Carubv10019974m.g, Carubv10019999m.g, Carubv10020006m.g, Carubv10020012m.g, Carubv10020016m.g, Carubv10020019m.g, Carubv10020037m.g, Carubv10020041m.g, Carubv10020063m.g, Carubv10020065m.g, Carubv10020087m.g, Carubv10020114m.g,
Carubv10020119m.g, Carubv10020131m.g, Carubv10020140m.g, Carubv10020153m.g, Carubv10020195m.g, Carubv10020201m.g, Carubv10020204m.g, Carubv10020205m.g, Carubv10020211m.g, Carubv10020229m.g, Carubv10020238m.g, Carubv10020285m.g, Carubv10020318m.g, Carubv10020335m.g, Carubv10020337m.g, Carubv10020354m.g, Carubv10020355m.g, Carubv10020365m.g, Carubv10020392m.g, Carubv10020401m.g, Carubv10020422m.g, Carubv10020432m.g, Carubv10020438m.g, Carubv10020462m.g, Carubv10020466m.g,
Carubv10020477m.g, Carubv10020480m.g, Carubv10020504m.g, Carubv10020510m.g, Carubv10020530m.g, Carubv10020551m.g, Carubv10020597m.g, Carubv10020599m.g, Carubv10020606m.g, Carubv10020610m.g, Carubv10020616m.g, Carubv10020618m.g, Carubv10020622m.g, Carubv10020623m.g, Carubv10020637m.g, Carubv10020655m.g, Carubv10020657m.g, Carubv10020666m.g, Carubv10020672m.g, Carubv10020674m.g, Carubv10020675m.g, Carubv10020686m.g, Carubv10020696m.g, Carubv10020735m.g, Carubv10020748m.g,
Carubv10020749m.g, Carubv10020765m.g, Carubv10020791m.g, Carubv10020794m.g, Carubv10020822m.g, Carubv10020836m.g, Carubv10020869m.g, Carubv10020878m.g, Carubv10020897m.g, Carubv10020919m.g, Carubv10020959m.g, Carubv10020973m.g, Carubv10020990m.g, Carubv10021026m.g, Carubv10021053m.g, Carubv10021069m.g, Carubv10021075m.g, Carubv10021076m.g, Carubv10021146m.g, Carubv10021147m.g, Carubv10021166m.g, Carubv10021175m.g, Carubv10021328m.g, Carubv10021384m.g, Carubv10021399m.g,
Carubv10021452m.g, Carubv10021454m.g, Carubv10021462m.g, Carubv10021487m.g, Carubv10021491m.g, Carubv10021494m.g, Carubv10021515m.g, Carubv10021530m.g, Carubv10021541m.g, Carubv10021555m.g, Carubv10021561m.g, Carubv10021567m.g, Carubv10021572m.g, Carubv10021599m.g, Carubv10021611m.g, Carubv10021619m.g, Carubv10021649m.g, Carubv10021664m.g, Carubv10021686m.g, Carubv10021705m.g, Carubv10021832m.g, Carubv10021847m.g, Carubv10021873m.g, Carubv10021879m.g, Carubv10021893m.g,
Carubv10021923m.g, Carubv10021944m.g, Carubv10021946m.g, Carubv10021982m.g, Carubv10021990m.g, Carubv10022002m.g, Carubv10022009m.g, Carubv10022112m.g, Carubv10022121m.g, Carubv10022148m.g, Carubv10022156m.g, Carubv10022158m.g, Carubv10022163m.g, Carubv10022207m.g, Carubv10022229m.g, Carubv10022269m.g, Carubv10022303m.g, Carubv10022361m.g, Carubv10022383m.g, Carubv10022386m.g, Carubv10022391m.g, Carubv10022399m.g, Carubv10022427m.g, Carubv10022483m.g, Carubv10022495m.g,
Carubv10022501m.g, Carubv10022511m.g, Carubv10022530m.g, Carubv10022533m.g, Carubv10022534m.g, Carubv10022543m.g, Carubv10022548m.g, Carubv10022553m.g, Carubv10022612m.g, Carubv10022614m.g, Carubv10022615m.g, Carubv10022623m.g, Carubv10022654m.g, Carubv10022685m.g, Carubv10022720m.g, Carubv10022737m.g, Carubv10022742m.g, Carubv10022755m.g, Carubv10022758m.g, Carubv10022790m.g, Carubv10022831m.g, Carubv10022836m.g, Carubv10022838m.g, Carubv10022840m.g, Carubv10022846m.g,
Carubv10022849m.g, Carubv10022866m.g, Carubv10022886m.g, Carubv10022907m.g, Carubv10022909m.g, Carubv10022910m.g, Carubv10022925m.g, Carubv10022927m.g, Carubv10022970m.g, Carubv10022975m.g, Carubv10022977m.g, Carubv10022982m.g, Carubv10023015m.g, Carubv10023026m.g, Carubv10023030m.g, Carubv10023042m.g, Carubv10023052m.g, Carubv10023091m.g, Carubv10023103m.g, Carubv10023108m.g, Carubv10023125m.g, Carubv10023131m.g, Carubv10023134m.g, Carubv10023155m.g, Carubv10023172m.g,
Carubv10023189m.g, Carubv10023206m.g, Carubv10023224m.g, Carubv10023249m.g, Carubv10023252m.g, Carubv10023260m.g, Carubv10023272m.g, Carubv10023302m.g, Carubv10023321m.g, Carubv10023325m.g, Carubv10023330m.g, Carubv10023347m.g, Carubv10023370m.g, Carubv10023400m.g, Carubv10023410m.g, Carubv10023419m.g, Carubv10023424m.g, Carubv10023434m.g, Carubv10023439m.g, Carubv10023459m.g, Carubv10023474m.g, Carubv10023478m.g, Carubv10023480m.g, Carubv10023498m.g, Carubv10023502m.g,
Carubv10023521m.g, Carubv10023533m.g, Carubv10023536m.g, Carubv10023549m.g, Carubv10023563m.g, Carubv10023580m.g, Carubv10023595m.g, Carubv10023606m.g, Carubv10023627m.g, Carubv10023632m.g, Carubv10023640m.g, Carubv10023644m.g, Carubv10023675m.g, Carubv10023681m.g, Carubv10023682m.g, Carubv10023695m.g, Carubv10023703m.g, Carubv10023732m.g, Carubv10023736m.g, Carubv10023743m.g, Carubv10023744m.g, Carubv10023762m.g, Carubv10023763m.g, Carubv10023797m.g, Carubv10023830m.g,
Carubv10023832m.g, Carubv10023892m.g, Carubv10023894m.g, Carubv10023911m.g, Carubv10023918m.g, Carubv10023938m.g, Carubv10023968m.g, Carubv10024002m.g, Carubv10024005m.g, Carubv10024026m.g, Carubv10024030m.g, Carubv10024041m.g, Carubv10024048m.g, Carubv10024053m.g, Carubv10024084m.g, Carubv10024098m.g, Carubv10024158m.g, Carubv10024168m.g, Carubv10024184m.g, Carubv10024192m.g, Carubv10024214m.g, Carubv10024243m.g, Carubv10024245m.g, Carubv10024263m.g, Carubv10024280m.g,
Carubv10024292m.g, Carubv10024300m.g, Carubv10024314m.g, Carubv10024325m.g, Carubv10024336m.g, Carubv10024410m.g, Carubv10024474m.g, Carubv10024481m.g, Carubv10024519m.g, Carubv10024573m.g, Carubv10024585m.g, Carubv10024587m.g, Carubv10024617m.g, Carubv10024625m.g, Carubv10024627m.g, Carubv10024680m.g, Carubv10024686m.g, Carubv10024716m.g, Carubv10024738m.g, Carubv10024743m.g, Carubv10024747m.g, Carubv10024766m.g, Carubv10024776m.g, Carubv10024780m.g, Carubv10024791m.g,
Carubv10024816m.g, Carubv10024817m.g, Carubv10024827m.g, Carubv10024829m.g, Carubv10024847m.g, Carubv10024858m.g, Carubv10024864m.g, Carubv10024870m.g, Carubv10024874m.g, Carubv10024876m.g, Carubv10024890m.g, Carubv10024935m.g, Carubv10024950m.g, Carubv10024975m.g, Carubv10024992m.g, Carubv10025033m.g, Carubv10025041m.g, Carubv10025047m.g, Carubv10025055m.g, Carubv10025072m.g, Carubv10025092m.g, Carubv10025099m.g, Carubv10025139m.g, Carubv10025150m.g, Carubv10025159m.g,
Carubv10025175m.g, Carubv10025182m.g, Carubv10025215m.g, Carubv10025225m.g, Carubv10025234m.g, Carubv10025271m.g, Carubv10025278m.g, Carubv10025291m.g, Carubv10025299m.g, Carubv10025313m.g, Carubv10025314m.g, Carubv10025336m.g, Carubv10025354m.g, Carubv10025373m.g, Carubv10025392m.g, Carubv10025406m.g, Carubv10025425m.g, Carubv10025439m.g, Carubv10025444m.g, Carubv10025477m.g, Carubv10025485m.g, Carubv10025487m.g, Carubv10025508m.g, Carubv10025521m.g, Carubv10025523m.g,
Carubv10025541m.g, Carubv10025579m.g, Carubv10025585m.g, Carubv10025588m.g, Carubv10025602m.g, Carubv10025612m.g, Carubv10025629m.g, Carubv10025647m.g, Carubv10025659m.g, Carubv10025671m.g, Carubv10025704m.g, Carubv10025705m.g, Carubv10025711m.g, Carubv10025737m.g, Carubv10025745m.g, Carubv10025746m.g, Carubv10025749m.g, Carubv10025804m.g, Carubv10025812m.g, Carubv10025821m.g, Carubv10025856m.g, Carubv10025865m.g, Carubv10025868m.g, Carubv10025871m.g, Carubv10025889m.g,
Carubv10025903m.g, Carubv10025912m.g, Carubv10025916m.g, Carubv10025932m.g, Carubv10025939m.g, Carubv10025941m.g, Carubv10025970m.g, Carubv10025973m.g, Carubv10025976m.g, Carubv10025977m.g, Carubv10025986m.g, Carubv10025988m.g, Carubv10025994m.g, Carubv10026012m.g, Carubv10026017m.g, Carubv10026021m.g, Carubv10026028m.g, Carubv10026035m.g, Carubv10026038m.g, Carubv10026043m.g, Carubv10026048m.g, Carubv10026049m.g, Carubv10026057m.g, Carubv10026061m.g, Carubv10026073m.g,
Carubv10026080m.g, Carubv10026094m.g, Carubv10026095m.g, Carubv10026104m.g, Carubv10026107m.g, Carubv10026113m.g, Carubv10026127m.g, Carubv10026144m.g, Carubv10026153m.g, Carubv10026161m.g, Carubv10026179m.g, Carubv10026180m.g, Carubv10026181m.g, Carubv10026214m.g, Carubv10026233m.g, Carubv10026246m.g, Carubv10026270m.g, Carubv10026274m.g, Carubv10026281m.g, Carubv10026296m.g, Carubv10026310m.g, Carubv10026320m.g, Carubv10026331m.g, Carubv10026340m.g, Carubv10026377m.g,
Carubv10026429m.g, Carubv10026435m.g, Carubv10026440m.g, Carubv10026452m.g, Carubv10026455m.g, Carubv10026459m.g, Carubv10026463m.g, Carubv10026472m.g, Carubv10026476m.g, Carubv10026478m.g, Carubv10026480m.g, Carubv10026498m.g, Carubv10026509m.g, Carubv10026514m.g, Carubv10026515m.g, Carubv10026528m.g, Carubv10026540m.g, Carubv10026597m.g, Carubv10026599m.g, Carubv10026609m.g, Carubv10026618m.g, Carubv10026620m.g, Carubv10026621m.g, Carubv10026622m.g, Carubv10026630m.g,
Carubv10026643m.g, Carubv10026705m.g, Carubv10026707m.g, Carubv10026718m.g, Carubv10026736m.g, Carubv10026742m.g, Carubv10026762m.g, Carubv10026769m.g, Carubv10026794m.g, Carubv10026808m.g, Carubv10026816m.g, Carubv10026821m.g, Carubv10026837m.g, Carubv10026892m.g, Carubv10026903m.g, Carubv10026908m.g, Carubv10026911m.g, Carubv10026920m.g, Carubv10026940m.g, Carubv10026943m.g, Carubv10026968m.g, Carubv10026970m.g, Carubv10026984m.g, Carubv10027029m.g, Carubv10027039m.g,
Carubv10027046m.g, Carubv10027070m.g, Carubv10027096m.g, Carubv10027108m.g, Carubv10027116m.g, Carubv10027119m.g, Carubv10027125m.g, Carubv10027152m.g, Carubv10027156m.g, Carubv10027178m.g, Carubv10027188m.g, Carubv10027201m.g, Carubv10027227m.g, Carubv10027243m.g, Carubv10027252m.g, Carubv10027259m.g, Carubv10027267m.g, Carubv10027269m.g, Carubv10027274m.g, Carubv10027299m.g, Carubv10027317m.g, Carubv10027320m.g, Carubv10027427m.g, Carubv10027477m.g, Carubv10027500m.g,
Carubv10027509m.g, Carubv10027516m.g, Carubv10027518m.g, Carubv10027519m.g, Carubv10027546m.g, Carubv10027551m.g, Carubv10027570m.g, Carubv10027598m.g, Carubv10027611m.g, Carubv10027627m.g, Carubv10027630m.g, Carubv10027633m.g, Carubv10027635m.g, Carubv10027660m.g, Carubv10027688m.g, Carubv10027696m.g, Carubv10027706m.g, Carubv10027708m.g, Carubv10027720m.g, Carubv10027740m.g, Carubv10027753m.g, Carubv10027815m.g, Carubv10027847m.g, Carubv10027851m.g, Carubv10027892m.g,
Carubv10027908m.g, Carubv10027912m.g, Carubv10027914m.g, Carubv10027923m.g, Carubv10027930m.g, Carubv10027936m.g, Carubv10027999m.g, Carubv10028007m.g, Carubv10028023m.g, Carubv10028029m.g, Carubv10028034m.g, Carubv10028096m.g, Carubv10028105m.g, Carubv10028129m.g, Carubv10028132m.g, Carubv10028169m.g, Carubv10028176m.g, Carubv10028185m.g, Carubv10028193m.g, Carubv10028215m.g, Carubv10028258m.g, Carubv10028261m.g, Carubv10028366m.g, Carubv10028424m.g, Carubv10028441m.g,
Carubv10028457m.g, Carubv10028465m.g, Carubv10028475m.g, Carubv10028520m.g, Carubv10028539m.g, Carubv10028564m.g, Carubv10028570m.g, Carubv10028575m.g, Carubv10028578m.g, Carubv10028608m.g, Carubv10028672m.g

Regulon: Carubv10002745m.g targets
